EMBL GEMs Granulicella pectinivorans DSM 21001: Fatty Acid Metabolism
Organism: Granulicella pectinivorans DSM 21001
6 reactions and 1 gene.
The model file names no subsystems; reactions are grouped by the subsystem or pathway that their identifiers have in BiGG, VMH, KEGG or MetaCyc, so a group may be only a fragment of its pathway.

1. FAO10
   ATP + 9 CoA + 7 FAD + 8 H2O + 8 NAD+ + Octadecenoate (n-C18:1) → 9 Acetyl-CoA + AMP + 7 FADH2 + 8 H+ + 8 NADH + Diphosphate  (cytosol)

2. PLCD
   H2O + Phosphatidyl 1D myo inositol → 1,2-Diacyl-sn-glycerol (dihexadecanoyl, n-C16:0) + H+ + 1D-myo-Inositol 1-phosphate  (cytosol)
   Genes: WP_089839185.1

3. PLIPA1E160, EC 3.1.1.32
   H2O + Phosphatidylethanolamine (dihexadecanoyl, n-C16:0) → 2-Acyl-sn-glycero-3-phosphoethanolamine (n-C16:0) + H+ + Hexadecanoate (n-C16:0)  (cytosol)

4. PLIPA1E180, EC 3.1.1.32
   H2O + Phosphatidylethanolamine (dioctadecanoyl, n-C18:0) → 2-Acyl-sn-glycero-3-phosphoethanolamine (n-C18:0) + H+ + Octadecanoate (n-C18:0)  (cytosol)

5. Fatty acid oxidation (octadecanoate)
   ATP + 9 CoA + 8 FAD + 8 H2O + 8 NAD+ + Octadecanoate (n-C18:0) → 9 Acetyl-CoA + AMP + 8 FADH2 + 8 H+ + 8 NADH + Diphosphate  (cytosol)

6. FAS200
   3 H+ + Malonyl-CoA + 2 NADPH + Octadecanoate (n-C18:0) → CO2 + CoA + H2O + 2 NADP+ + Arachidic acid  (cytosol)